Pathway: NF-kappa B signaling pathway - Globicephala melas (long-finned pilot whale)
KEGG pathway gmf04064
Organism: Globicephala melas (long-finned pilot whale) (Eukaryotes > Animals > Mammals > Artiodactyla)
Derived from the reference map by orthology, which does not show that the pathway is active here.
Class: Environmental Information Processing > Signal transduction

Nuclear factor-kappa B (NF-kappa B) is the generic name of a family of transcription factors that function as dimers and regulate genes involved in immunity, inflammation and cell survival. There are several pathways leading to NF-kappa B-activation. The canonical pathway is induced by tumour necrosis factor-alpha (TNF-alpha), interleukin-1 (IL-1) or byproducts of bacterial and viral infections. This pathway relies on IKK- mediated IkappaB-alpha phosphorylation on Ser32 and 36, leading to its degradation, which allows the p50/p65 NF-kappa B dimer to enter the nucleus and activate gene transcription. Atypical pathways are IKK-independent and rely on phosphorylation of IkappaB-alpha on Tyr42 or on Ser residues in IkappaB-alpha PEST domain. The non-canonical pathway is triggered by particular members of the TNFR superfamily, such as lymphotoxin-beta (LT-beta) or BAFF. It involves NIK and IKK-alpha-mediated p100 phosphorylation and processing to p52, resulting in nuclear translocation of p52/RelB heterodimers.

## Interactions and regulation (reference wiring, genes placed by orthology)
Key: -> activation, -| inhibition, => induced expression, =| repressed expression, --- binding, -+- dissociation, ..> indirect effect, -/- lost interaction, ... state change.
ZAP70 -> LAT (phosphorylation)
LAT -> PLCG1
PRKCQ -> CARD10/CARD11 (phosphorylation)
IL1B -> IL1R1
IL1R1 -> the complex of IRAK1/IRAK4 + MYD88 + TRAF6
the complex of IRAK1/IRAK4 + MYD88 + TRAF6 -> the complex of TAB1/TAB2/TAB3 + MAP3K7
SYK -> BTK (phosphorylation)
the complex of BTK + BLNK -> PLCG2
PRKCB -> CARD10/CARD11 (phosphorylation)
TNF -> TNFRSF1A
TNFRSF1A -> the complex of TRAF2/TRAF5 + RIPK1 + TRADD
the complex of TRAF2/TRAF5 + RIPK1 + TRADD -> the complex of TAB1/TAB2/TAB3 + MAP3K7
EDA -> EDAR
EDAR --- EDARADD
EDARADD --- TRAF6
TRAF6 -> the complex of TAB1/TAB2/TAB3 + MAP3K7
EDA -> EDA2R
EDA2R --- the complex of TRAF3 + TRAF6
the complex of TRAF3 + TRAF6 -> the complex of TAB1/TAB2/TAB3 + MAP3K7
BIRC2/BIRC3 ubiquitinates RIPK1
CYLD -| TRAF6
MAP3K7 -> IKBKB (phosphorylation)
IKBKB phosphorylates NFKBIA
NFKBIA -+- the complex of NFKB1 + RELA
the complex of NFKB1 + RELA => BIRC2/BIRC3; XIAP; BCL2L1/115851257 [BCL2L1]; BCL2; GADD45G/GADD45B/GADD45A; TRAF1/TRAF2; BCL2A1; NFKB2; CXCL8; IL1B; TNF; TNFAIP3; NFKBIA; PTGS2; 115866397 [CCL4]; VCAM1
NFKB1 => CFLAR
CD14 -> TLR4
TLR4 -> the complex of TIRAP + MYD88; the complex of TICAM2 + TICAM1
the complex of TICAM2 + TICAM1 -> the complex of RIPK1 + TRAF6
the complex of RIPK1 + TRAF6 -> the complex of TAB1/TAB2/TAB3 + MAP3K7
the complex of TIRAP + MYD88 -> the complex of IRAK1/IRAK4 + TRAF6
the complex of IRAK1/IRAK4 + TRAF6 -> the complex of TAB1/TAB2/TAB3 + MAP3K7
TRIM25 ubiquitinates RIGI
RIGI -> TRAF2/TRAF6
TRAF2/TRAF6 -> the complex of TAB1/TAB2/TAB3 + MAP3K7
PPP1R13L -| RELA
CD40LG -> CD40
CD40 --- TRAF6; the complex of TRAF2 + TRAF3
the complex of TRAF2 + TRAF3 -> MAP3K14
MAP3K14 -> CHUK (phosphorylation)
CHUK -> NFKB2 (phosphorylation)
BIRC2/BIRC3 ubiquitinates TRAF3
CSNK2A1/CSNK2A2/CSNK2B phosphorylates NFKBIA
NFKBIA -+- the complex of NFKB1 + RELA
the complex of NFKB1 + RELA => BCL2L1/115851257 [BCL2L1]; BCL2A1
NFKBIA -+- the complex of NFKB1 + RELA
the complex of NFKB1 + RELA => PLAU; BCL2L1/115851257 [BCL2L1]
TNFSF11 -> TNFRSF11A
TNFRSF11A --- the complex of TRAF6 + TRAF2
the complex of TRAF6 + TRAF2 -> MAP3K14; the complex of TAB1/TAB2/TAB3 + MAP3K7
TNFSF14 -> LTBR
LTBR --- the complex of TRAF2 + TRAF5; the complex of TRAF2 + TRAF3
the complex of TRAF2 + TRAF5 -> MAP3K14
MAP3K14 -> the complex of TAB1/TAB2/TAB3 + MAP3K7
the complex of TRAF2 + TRAF3 -> MAP3K14
TNFSF13B -> TNFRSF13C
TNFRSF13C --- the complex of TRAF2 + TRAF3
the complex of TRAF2 + TRAF3 -> MAP3K14; BTK
BTK -> the complex of IKBKG + CHUK + IKBKB
EDA2R --- the complex of TRAF3 + TRAF6
the complex of TRAF3 + TRAF6 -> MAP3K14
NFKB2 => CCL19; CCL21; CXCL12; TNFSF13B; ICAM1

## Genes
PLCG1 (115845534): (RefSeq) 1-phosphatidylinositol 4,5-bisphosphate phosphodiesterase gamma-1 isoform X1 [K01116; EC 3.1.4.11]
PLAU (115856395): (RefSeq) urokinase-type plasminogen activator isoform X1 [K01348; EC 3.4.21.73]
BCL2 (115859314): apoptosis regulator Bcl-2 [K02161]
BCL2A1 (115864585): hematopoietic Bcl-2-related protein A1 [K02162]
NFKB1 (115846416): nuclear factor NF-kappa-B p105 subunit [K02580]
RIPK1 (115866217): receptor-interacting serine/threonine-protein kinase 1 [K02861; EC 2.7.11.1]
CSNK2A1 (115839374): casein kinase II subunit alpha [K03097; EC 2.7.11.1]
CSNK2A2 (115847852): casein kinase II subunit alpha [K03097; EC 2.7.11.1]
CSNK2B (115849448): casein kinase II subunit beta [K03115]
TNF (115849411): (RefSeq) tumor necrosis factor [K03156]
TNFRSF1A (115841052): tumor necrosis factor receptor superfamily member 1A [K03158]
LTBR (115841053): lymphotoxin beta receptor TNFR superfamily member 3 [K03159]
CD40 (115848219): tumor necrosis factor receptor superfamily member 5 [K03160]
CD40LG (115846356): tumor necrosis factor ligand superfamily member 5 [K03161]
TRADD (115856958): tumor necrosis factor receptor type 1-associated DEATH domain protein [K03171]
TRAF1 (115854527): TNF receptor-associated factor 1 [K03172]
TRAF2 (115842887): TNF receptor-associated factor 2 [K03173; EC 2.3.2.27]
TRAF3 (115867205): TNF receptor-associated factor 3 [K03174]
TRAF6 (115857534): (RefSeq) TNF receptor-associated factor 6 isoform X1 [K03175; EC 2.3.2.27]
IL1R1 (115843094): interleukin 1 receptor type I [K04386]
CD14 (115860034): monocyte differentiation antigen CD14 [K04391]
GADD45G (115840078): growth arrest and DNA-damage-inducible protein [K04402]
GADD45B (115846604): growth arrest and DNA-damage-inducible protein [K04402]
GADD45A (115858245): growth arrest and DNA-damage-inducible protein [K04402]
TAB1 (115852779): TAK1-binding protein 1 [K04403]
TAB2 (115851342): TAK1-binding protein 2 [K04404]
MAP3K7 (115854857): mitogen-activated protein kinase kinase kinase 7 [K04427; EC 2.7.11.25]
MAP3K14 (115848310): mitogen-activated protein kinase kinase kinase 14 [K04466; EC 2.7.11.25]
CHUK (115857890): inhibitor of nuclear factor kappa-B kinase subunit alpha [K04467; EC 2.7.11.10]
NFKB2 (115857938): nuclear factor of kappa light polypeptide gene enhancer in B-cells 2 [K04469]
IL1B (115842455): (RefSeq) interleukin-1 beta [K04519]
BCL2L1 (115839362): Bcl-2-like 1 (apoptosis regulator Bcl-X) [K04570]
115851257: Bcl-2-like 1 (apoptosis regulator Bcl-X) [K04570]
CFLAR (115852215): CASP8 and FADD-like apoptosis regulator [K04724]
XIAP (115846316): E3 ubiquitin-protein ligase XIAP [K04725; EC 2.3.2.27]
ATM (115841884): serine-protein kinase ATM [K04728; EC 2.7.11.1]
MYD88 (115838903): myeloid differentiation primary response protein MyD88 [K04729]
IRAK1 (115849301): interleukin-1 receptor-associated kinase 1 [K04730; EC 2.7.11.1]
IRAK4 (115841424): interleukin-1 receptor-associated kinase 4 [K04733; EC 2.7.11.1]
NFKBIA (115852219): (RefSeq) NF-kappa-B inhibitor alpha [K04734]
RELA (115840531): transcription factor p65 [K04735]
TNFRSF11A (115859310): tumor necrosis factor receptor superfamily member 11A [K05147]
TNFRSF13C (115852732): tumor necrosis factor receptor superfamily member 13C [K05151]
EDAR (115846391): tumor necrosis factor receptor superfamily member EDAR [K05162]
EDA2R (115850021): tumor necrosis factor receptor superfamily member 27 [K05163]
LBP (115839243): lipopolysaccharide-binding protein [K05399]
LY96 (115854922): lymphocyte antigen 96 [K05400]
TIRAP (115844095): toll-interleukin 1 receptor (TIR) domain-containing adaptor protein [K05403]
TICAM2 (115860234): TRIF-related adaptor molecule [K05409]
TNFSF11 (115866566): tumor necrosis factor ligand superfamily member 11 [K05473]
TNFSF13B (115853371): tumor necrosis factor ligand superfamily member 13B [K05476]
TNFSF14 (115865105): tumor necrosis factor ligand superfamily member 14 [K05477]
EDA (115850030): ectodysplasin-A [K05480]
CCL19 (115840202): C-C motif chemokine 19 [K05512]
TICAM1 (115865059): toll-like receptor adapter molecule 1 [K05842]
LYN (115855009): (RefSeq) tyrosine-protein kinase Lyn isoform X1 [K05854; EC 2.7.10.2]
SYK (115840080): spleen tyrosine kinase [K05855; EC 2.7.10.2]
LCK (115860803): lymphocyte cell-specific protein tyrosine kinase [K05856; EC 2.7.10.2]
PLCG2 (115856762): (RefSeq) 1-phosphatidylinositol 4,5-bisphosphate phosphodiesterase gamma-2 [K05859; EC 3.1.4.11]
ICAM1 (115865182): (RefSeq) intercellular adhesion molecule 1 [K06490]
VCAM1 (115859641): vascular cell adhesion molecule 1 [K06527]
IKBKB (115840814): inhibitor of nuclear factor kappa-B kinase subunit beta [K07209; EC 2.7.11.10]
IKBKG (115850280): inhibitor of nuclear factor kappa-B kinase subunit gamma [K07210]
ZAP70 (115843144): tyrosine-protein kinase ZAP-70 [K07360; EC 2.7.10.2]
LAT (115861138): linker for activation of T cells family member 1 [K07362]
CARD11 (115847087): caspase recruitment domain-containing protein 11 [K07367]
BCL10 (115858317): B-cell CLL/lymphoma 10 [K07368]
MALT1 (115859286): mucosa-associated lymphoid tissue lymphoma translocation protein 1 [K07369; EC 3.4.22.-]
BTK (115843941): Bruton agammaglobulinemia tyrosine kinase [K07370; EC 2.7.10.2]
BLNK (115857829): B-cell linker protein [K07371]
CYLD (115840297): ubiquitin carboxyl-terminal hydrolase CYLD [K08601; EC 3.4.19.12]
TRAF5 (115861808): TNF receptor-associated factor 5 [K09849]
CXCL8 (115864315): (RefSeq) interleukin-8 [K10030]
CXCL12 (115845820): (RefSeq) stromal cell-derived factor 1 isoform X1 [K10031]
PIDD1 (115849515): leucine-rich repeats and death domain-containing protein [K10130]
TLR4 (115854536): (RefSeq) toll-like receptor 4 isoform X1 [K10160]
UBE2I (115861447): ubiquitin-conjugating enzyme E2 I [K10577]
TRIM25 (115866311): tripartite motif-containing protein 25 [K10652; EC 2.3.2.27]
TNFAIP3 (115851401): tumor necrosis factor, alpha-induced protein 3 [K11859; EC 3.4.19.12]
PTGS2 (115861843): prostaglandin-endoperoxide synthase 2 [K11987; EC 1.14.99.1]
RIGI (115840163): ATP-dependent RNA helicase DDX58 [K12646; EC 5.6.2.6]
TAB3 (115846021): TAK1-binding protein 3 [K12793]
115866397: C-C motif chemokine 4 [K12964]
BIRC2 (115867497): baculoviral IAP repeat-containing protein 2/3 [K16060]
BIRC3 (115867498): baculoviral IAP repeat-containing protein 2/3 [K16060]
CCL21 (115840204): C-C motif chemokine 21 [K16062]
PIAS4 (115865033): E3 SUMO-protein ligase PIAS4 [K16065; EC 2.3.2.27]
ERC1 (115841094): (RefSeq) ELKS/Rab6-interacting/CAST family member 1 isoform X1 [K16072]
PRKCQ (115842216): novel protein kinase C theta type [K18052; EC 2.7.11.13]
PRKCB (115861107): classical protein kinase C beta type [K19662; EC 2.7.11.13]
CARD10 (115852834): caspase recruitment domain-containing protein 10 [K20912]
EDARADD (115843472): ectodysplasin-A receptor-associated adapter protein [K23324]
PARP1 (115859474): poly [ADP-ribose] polymerase 1 [K24070; EC 2.4.2.30]
PPP1R13L (115862287): RelA-associated inhibitor [K27356]
